Organism: Mus musculus (translated from human by orthology)

Regulation collected from pathway and interaction resources:
1. E2f4 (Transcription factor E2F4) regulates transcription of [this gene product] [HTRIdb, PAZAR, ReMap, DoRothEA confidence B; PMID 17531812]

Target: Nemp1
Identifier: Q6ZQE4
Protein name: Nuclear envelope integral membrane protein 1